Cell cycle organisation > DNA replication > preinitiation > MCM replicative DNA helicase complex > component MCM6
Chenopodium quinoa, MapMan bin assignment (PLAZA 5.0)

Identifier: 13.2.1.2.5
Parent bin: Cell cycle organisation > DNA replication > preinitiation > MCM replicative DNA helicase complex

Genes assigned to this bin (2):
- LOC110711441 (DNA replication licensing factor MCM6-like)
- LOC110683255 (DNA replication licensing factor MCM6-like)
